Pathway: Flagellar assembly - Streptococcus acidominimus
KEGG pathway saco02040
Organism: Streptococcus acidominimus (Prokaryotes > Bacteria > Bacilli > Streptococcus)
The steps and any description are KEGG's general ones. This genome's genes are matched to them by orthology.
Class: Cellular Processes > Cell motility

Genes
tcyA (SAME_00241): ABC-type amino acid transport/periplasmic component/domain protein [K02424]
yxeM (SAME_00465): amino acid ABC transporter substrate-binding protein [K02424]
yckB_2 (SAME_01326): amino acid ABC transporter periplasmic protein [K02424]
sigA (SAME_00849): RNA polymerase primary sigma factor [K03086]
